beta-Alanine metabolism in unclassified Bacteroides (metagenomic species pangenome msp_1493)
Subsystem of Gut microbiome atlas model msp_1493, a genome-scale metabolic model of unclassified Bacteroides (metagenomic species pangenome msp_1493). It holds 3 reactions.
The model file names no subsystems; reactions are grouped by the subsystem or pathway that their identifiers have in BiGG, VMH, KEGG or MetaCyc, so a group may be only a fragment of its pathway.

1. L-Aspartate 1-carboxy-lyase, EC 4.1.1.11, 4.1.1.15
   L-Aspartate + H+ => CO2 + beta-Alanine  (cytosol)

2. (R)-Pantoate:beta-alanine ligase (AMP-forming), EC 6.3.2.1
   ATP + beta-Alanine + Pantoate => PPi + AMP + PAN  (cytosol)

3. Propanoyl-CoA:(acceptor) 2,3-oxidoreductase, EC 1.3.99.3
   Acrylyl-CoA + FADH2 => FAD + Propionyl-CoA  (cytosol)